Cornified envelope formation - Dactylosporangium aurantiacum
KEGG pathway daur04382
Organism: Dactylosporangium aurantiacum (Prokaryotes > Bacteria > Actinomycetota > Dactylosporangium)
The steps and any description are KEGG's general ones. This genome's genes are matched to them by orthology.
Class: Organismal Systems > Development and regeneration

[Genes]
  Daura_05905: RICIN domain-containing protein [K01201; EC 3.2.1.45]
  Daura_14045: ricin-type beta-trefoil lectin domain protein [K01201; EC 3.2.1.45]
  hutH (Daura_46180): histidine ammonia-lyase [K01745; EC 4.3.1.3]
